Fatty acid metabolism in Thalassiosira pseudonana

Class: Lipid metabolism. Proteins placed by automatic annotation (unreviewed entries).

Other members. Genes: THAPSDRAFT_17362 (B8BV85)
